Paraburkholderia_fungorum_MAG_01_testmultiplegenomes (TheMEMOLab/SalmonMicrobialGenomeAtlas_SMGA): Exchange/demand reaction
Organism: Paraburkholderia fungorum
130 reactions and 77 genes.

- ATP + H2O -> ADP + H+ + phosphate in the cytosol. Demand for ATP, Cytosolic, no gene assigned.
- -> DNA replication in the cytosol. DNA replication, encoded by (Paraburkholderia_fungorum_MAG_01__testmultiplegenomes.RAST.CDS.449 or Paraburkholderia_fungorum_MAG_01__testmultiplegenomes.RAST.CDS.1134) or (Paraburkholderia_fungorum_MAG_01__testmultiplegenomes.RAST.CDS.1041 and Paraburkholderia_fungorum_MAG_01__testmultiplegenomes.RAST.CDS.2273 and Paraburkholderia_fungorum_MAG_01__testmultiplegenomes.RAST.CDS.1199 and Paraburkholderia_fungorum_MAG_01__testmultiplegenomes.RAST.CDS.716 and Paraburkholderia_fungorum_MAG_01__testmultiplegenomes.RAST.CDS.1342 and Paraburkholderia_fungorum_MAG_01__testmultiplegenomes.RAST.CDS.2064 and Paraburkholderia_fungorum_MAG_01__testmultiplegenomes.RAST.CDS.2301 and Paraburkholderia_fungorum_MAG_01__testmultiplegenomes.RAST.CDS.1043 and Paraburkholderia_fungorum_MAG_01__testmultiplegenomes.RAST.CDS.1042) or Paraburkholderia_fungorum_MAG_01__testmultiplegenomes.RAST.CDS.688 or Paraburkholderia_fungorum_MAG_01__testmultiplegenomes.RAST.CDS.1871.
- -> Protein biosynthesis in the cytosol. Protein biosynthesis, encoded by (Paraburkholderia_fungorum_MAG_01__testmultiplegenomes.RAST.CDS.1619 and Paraburkholderia_fungorum_MAG_01__testmultiplegenomes.RAST.CDS.1632 and (Paraburkholderia_fungorum_MAG_01__testmultiplegenomes.RAST.CDS.145 or Paraburkholderia_fungorum_MAG_01__testmultiplegenomes.RAST.CDS.1549) and Paraburkholderia_fungorum_MAG_01__testmultiplegenomes.RAST.CDS.662 and Paraburkholderia_fungorum_MAG_01__testmultiplegenomes.RAST.CDS.556 and Paraburkholderia_fungorum_MAG_01__testmultiplegenomes.RAST.CDS.288 and Paraburkholderia_fungorum_MAG_01__testmultiplegenomes.RAST.CDS.1625 and Paraburkholderia_fungorum_MAG_01__testmultiplegenomes.RAST.CDS.398 and Paraburkholderia_fungorum_MAG_01__testmultiplegenomes.RAST.CDS.1103 and Paraburkholderia_fungorum_MAG_01__testmultiplegenomes.RAST.CDS.1636 and Paraburkholderia_fungorum_MAG_01__testmultiplegenomes.RAST.CDS.560 and Paraburkholderia_fungorum_MAG_01__testmultiplegenomes.RAST.CDS.720 and Paraburkholderia_fungorum_MAG_01__testmultiplegenomes.RAST.CDS.1638 and Paraburkholderia_fungorum_MAG_01__testmultiplegenomes.RAST.CDS.493 and Paraburkholderia_fungorum_MAG_01__testmultiplegenomes.RAST.CDS.748 and Paraburkholderia_fungorum_MAG_01__testmultiplegenomes.RAST.CDS.652 and Paraburkholderia_fungorum_MAG_01__testmultiplegenomes.RAST.CDS.1629 and Paraburkholderia_fungorum_MAG_01__testmultiplegenomes.RAST.CDS.1637 and Paraburkholderia_fungorum_MAG_01__testmultiplegenomes.RAST.CDS.1624 and Paraburkholderia_fungorum_MAG_01__testmultiplegenomes.RAST.CDS.1639 and Paraburkholderia_fungorum_MAG_01__testmultiplegenomes.RAST.CDS.1623 and Paraburkholderia_fungorum_MAG_01__testmultiplegenomes.RAST.CDS.1063 and Paraburkholderia_fungorum_MAG_01__testmultiplegenomes.RAST.CDS.1064 and Paraburkholderia_fungorum_MAG_01__testmultiplegenomes.RAST.CDS.268 and Paraburkholderia_fungorum_MAG_01__testmultiplegenomes.RAST.CDS.1622 and Paraburkholderia_fungorum_MAG_01__testmultiplegenomes.RAST.CDS.1620 and Paraburkholderia_fungorum_MAG_01__testmultiplegenomes.RAST.CDS.2062 and Paraburkholderia_fungorum_MAG_01__testmultiplegenomes.RAST.CDS.266 and Paraburkholderia_fungorum_MAG_01__testmultiplegenomes.RAST.CDS.1633 and Paraburkholderia_fungorum_MAG_01__testmultiplegenomes.RAST.CDS.1641 and Paraburkholderia_fungorum_MAG_01__testmultiplegenomes.RAST.CDS.2092 and Paraburkholderia_fungorum_MAG_01__testmultiplegenomes.RAST.CDS.1628 and Paraburkholderia_fungorum_MAG_01__testmultiplegenomes.RAST.CDS.601 and Paraburkholderia_fungorum_MAG_01__testmultiplegenomes.RAST.CDS.1621 and Paraburkholderia_fungorum_MAG_01__testmultiplegenomes.RAST.CDS.1627 and Paraburkholderia_fungorum_MAG_01__testmultiplegenomes.RAST.CDS.1626 and Paraburkholderia_fungorum_MAG_01__testmultiplegenomes.RAST.CDS.1613 and Paraburkholderia_fungorum_MAG_01__testmultiplegenomes.RAST.CDS.1618 and Paraburkholderia_fungorum_MAG_01__testmultiplegenomes.RAST.CDS.2093 and Paraburkholderia_fungorum_MAG_01__testmultiplegenomes.RAST.CDS.267 and Paraburkholderia_fungorum_MAG_01__testmultiplegenomes.RAST.CDS.143 and (Paraburkholderia_fungorum_MAG_01__testmultiplegenomes.RAST.CDS.1375 or Paraburkholderia_fungorum_MAG_01__testmultiplegenomes.RAST.CDS.1873) and Paraburkholderia_fungorum_MAG_01__testmultiplegenomes.RAST.CDS.1631 and Paraburkholderia_fungorum_MAG_01__testmultiplegenomes.RAST.CDS.140 and Paraburkholderia_fungorum_MAG_01__testmultiplegenomes.RAST.CDS.1040 and Paraburkholderia_fungorum_MAG_01__testmultiplegenomes.RAST.CDS.142 and Paraburkholderia_fungorum_MAG_01__testmultiplegenomes.RAST.CDS.2441 and Paraburkholderia_fungorum_MAG_01__testmultiplegenomes.RAST.CDS.1630 and Paraburkholderia_fungorum_MAG_01__testmultiplegenomes.RAST.CDS.1616 and Paraburkholderia_fungorum_MAG_01__testmultiplegenomes.RAST.CDS.1614 and Paraburkholderia_fungorum_MAG_01__testmultiplegenomes.RAST.CDS.141 and Paraburkholderia_fungorum_MAG_01__testmultiplegenomes.RAST.CDS.2096 and Paraburkholderia_fungorum_MAG_01__testmultiplegenomes.RAST.CDS.1615 and Paraburkholderia_fungorum_MAG_01__testmultiplegenomes.RAST.CDS.1617 and Paraburkholderia_fungorum_MAG_01__testmultiplegenomes.RAST.CDS.663) or Paraburkholderia_fungorum_MAG_01__testmultiplegenomes.RAST.CDS.2329.
- -> RNA transcription in the cytosol. RNA transcription, encoded by Paraburkholderia_fungorum_MAG_01__testmultiplegenomes.RAST.CDS.1640 and Paraburkholderia_fungorum_MAG_01__testmultiplegenomes.RAST.CDS.476 and Paraburkholderia_fungorum_MAG_01__testmultiplegenomes.RAST.CDS.1039 and Paraburkholderia_fungorum_MAG_01__testmultiplegenomes.RAST.CDS.988 and (Paraburkholderia_fungorum_MAG_01__testmultiplegenomes.RAST.CDS.1776 or Paraburkholderia_fungorum_MAG_01__testmultiplegenomes.RAST.CDS.1870).
Boundary reactions, extracellular space, both ways: 1,2-Diacyl-sn-glycerol (dioctadecanoyl, n-C18:0); meso-2,6-Diaminoheptanedioate; 2-Demethylmenaquinone 8; 2-Hydroxyphenylacetate; 4-hydroxybenzoate; Acetaldehyde; N-acetyl-D-glucosamine; Adenosylcobalamin; L-alanine; D-Alanyl-D-alanine; Allantoin; S-Adenosyl-L-methionine; AMP; L-arabinose; Arbutin; L-arginine; L-asparagine; L-aspartate; (R)-3-hydroxybutyrate; Biotin; calcium(2+); Cob(I)alamin; Cob(II)alamin; Cadmium; L-cysteinylglycine; Methane; chorismate; Citrate; Chloride; CMP; Carbon dioxide; Coenzyme A; Co2+; cytosine; Cu2+; L-cysteine; Cytidine; 2-deoxyadenosine; Deoxycytidine; laurate; dTTP; Enterochelin; Ethanol; Fe3+; Fe-enterobactin; Folate; D-Fructose; Fumarate; D-Galactonate; galactitol; D-Glucosamine; D-glucose; L-glutamine; D-Glutamate; L-glutamate; Glycine; glycine betaine; Glycerol; Glycerol 3-phosphate; Gly-Cys; Guanosine; GTP; proton; Hydrogen; Water; Hexadecanoate (n-C16:0); Hg2+; L-histidine; L-isoleucine; potassium; L-lactate; lanosterol; L-leucine; L-lysine; D-Malate; Maltose; D-Mannose; methanol; D-Methionine; L-methionine; L-methionine-R-sulfoxide; L-Methionine Sulfoxide; magnesium; Mn2+; D-Mannitol; Menaquinone 8; Sodium; Nicotinate; Nicotinamide adenine dinucleotide phosphate; Ammonium; nickel; O2; Ornithine; oxalate(2-); Lead; L-phenylalanine; Protoheme; hydrogenphosphate; (R)-Pantothenate; L-proline; Putrescine; Pyridoxal; Ubiquinone-8; Riboflavin; Salicin; D-glucitol; L-serine; sulfate; Spermidine; Succinate; Sucrose; Taurine; Thiamin; L-threonine; Thymine; Trehalose; L-tryptophan; thiosulfate(2-); tetradecanoate (n-C14:0); L-tyrosine; uracil; L-valine; Xanthine; aldehydo-D-xylose; Zinc.
Boundary reactions, cytosol, both ways: Produced biomass.

Genes: Paraburkholderia_fungorum_MAG_01__testmultiplegenomes.RAST.CDS.449, Paraburkholderia_fungorum_MAG_01__testmultiplegenomes.RAST.CDS.1134, Paraburkholderia_fungorum_MAG_01__testmultiplegenomes.RAST.CDS.1041, Paraburkholderia_fungorum_MAG_01__testmultiplegenomes.RAST.CDS.2273, Paraburkholderia_fungorum_MAG_01__testmultiplegenomes.RAST.CDS.1199, Paraburkholderia_fungorum_MAG_01__testmultiplegenomes.RAST.CDS.716, Paraburkholderia_fungorum_MAG_01__testmultiplegenomes.RAST.CDS.1342, Paraburkholderia_fungorum_MAG_01__testmultiplegenomes.RAST.CDS.2064, Paraburkholderia_fungorum_MAG_01__testmultiplegenomes.RAST.CDS.2301, Paraburkholderia_fungorum_MAG_01__testmultiplegenomes.RAST.CDS.1043, Paraburkholderia_fungorum_MAG_01__testmultiplegenomes.RAST.CDS.1042, Paraburkholderia_fungorum_MAG_01__testmultiplegenomes.RAST.CDS.688, Paraburkholderia_fungorum_MAG_01__testmultiplegenomes.RAST.CDS.1871, Paraburkholderia_fungorum_MAG_01__testmultiplegenomes.RAST.CDS.1619, Paraburkholderia_fungorum_MAG_01__testmultiplegenomes.RAST.CDS.1632, Paraburkholderia_fungorum_MAG_01__testmultiplegenomes.RAST.CDS.145, Paraburkholderia_fungorum_MAG_01__testmultiplegenomes.RAST.CDS.1549, Paraburkholderia_fungorum_MAG_01__testmultiplegenomes.RAST.CDS.662, Paraburkholderia_fungorum_MAG_01__testmultiplegenomes.RAST.CDS.556, Paraburkholderia_fungorum_MAG_01__testmultiplegenomes.RAST.CDS.288, Paraburkholderia_fungorum_MAG_01__testmultiplegenomes.RAST.CDS.1625, Paraburkholderia_fungorum_MAG_01__testmultiplegenomes.RAST.CDS.398, Paraburkholderia_fungorum_MAG_01__testmultiplegenomes.RAST.CDS.1103, Paraburkholderia_fungorum_MAG_01__testmultiplegenomes.RAST.CDS.1636, Paraburkholderia_fungorum_MAG_01__testmultiplegenomes.RAST.CDS.560, Paraburkholderia_fungorum_MAG_01__testmultiplegenomes.RAST.CDS.720, Paraburkholderia_fungorum_MAG_01__testmultiplegenomes.RAST.CDS.1638, Paraburkholderia_fungorum_MAG_01__testmultiplegenomes.RAST.CDS.493, Paraburkholderia_fungorum_MAG_01__testmultiplegenomes.RAST.CDS.748, Paraburkholderia_fungorum_MAG_01__testmultiplegenomes.RAST.CDS.652, Paraburkholderia_fungorum_MAG_01__testmultiplegenomes.RAST.CDS.1629, Paraburkholderia_fungorum_MAG_01__testmultiplegenomes.RAST.CDS.1637, Paraburkholderia_fungorum_MAG_01__testmultiplegenomes.RAST.CDS.1624, Paraburkholderia_fungorum_MAG_01__testmultiplegenomes.RAST.CDS.1639, Paraburkholderia_fungorum_MAG_01__testmultiplegenomes.RAST.CDS.1623, Paraburkholderia_fungorum_MAG_01__testmultiplegenomes.RAST.CDS.1063, Paraburkholderia_fungorum_MAG_01__testmultiplegenomes.RAST.CDS.1064, Paraburkholderia_fungorum_MAG_01__testmultiplegenomes.RAST.CDS.268, Paraburkholderia_fungorum_MAG_01__testmultiplegenomes.RAST.CDS.1622, Paraburkholderia_fungorum_MAG_01__testmultiplegenomes.RAST.CDS.1620, Paraburkholderia_fungorum_MAG_01__testmultiplegenomes.RAST.CDS.2062, Paraburkholderia_fungorum_MAG_01__testmultiplegenomes.RAST.CDS.266, Paraburkholderia_fungorum_MAG_01__testmultiplegenomes.RAST.CDS.1633, Paraburkholderia_fungorum_MAG_01__testmultiplegenomes.RAST.CDS.1641, Paraburkholderia_fungorum_MAG_01__testmultiplegenomes.RAST.CDS.2092, Paraburkholderia_fungorum_MAG_01__testmultiplegenomes.RAST.CDS.1628, Paraburkholderia_fungorum_MAG_01__testmultiplegenomes.RAST.CDS.601, Paraburkholderia_fungorum_MAG_01__testmultiplegenomes.RAST.CDS.1621, Paraburkholderia_fungorum_MAG_01__testmultiplegenomes.RAST.CDS.1627, Paraburkholderia_fungorum_MAG_01__testmultiplegenomes.RAST.CDS.1626, Paraburkholderia_fungorum_MAG_01__testmultiplegenomes.RAST.CDS.1613, Paraburkholderia_fungorum_MAG_01__testmultiplegenomes.RAST.CDS.1618, Paraburkholderia_fungorum_MAG_01__testmultiplegenomes.RAST.CDS.2093, Paraburkholderia_fungorum_MAG_01__testmultiplegenomes.RAST.CDS.267, Paraburkholderia_fungorum_MAG_01__testmultiplegenomes.RAST.CDS.143, Paraburkholderia_fungorum_MAG_01__testmultiplegenomes.RAST.CDS.1375, Paraburkholderia_fungorum_MAG_01__testmultiplegenomes.RAST.CDS.1873, Paraburkholderia_fungorum_MAG_01__testmultiplegenomes.RAST.CDS.1631, Paraburkholderia_fungorum_MAG_01__testmultiplegenomes.RAST.CDS.140, Paraburkholderia_fungorum_MAG_01__testmultiplegenomes.RAST.CDS.1040, Paraburkholderia_fungorum_MAG_01__testmultiplegenomes.RAST.CDS.142, Paraburkholderia_fungorum_MAG_01__testmultiplegenomes.RAST.CDS.2441, Paraburkholderia_fungorum_MAG_01__testmultiplegenomes.RAST.CDS.1630, Paraburkholderia_fungorum_MAG_01__testmultiplegenomes.RAST.CDS.1616, Paraburkholderia_fungorum_MAG_01__testmultiplegenomes.RAST.CDS.1614, Paraburkholderia_fungorum_MAG_01__testmultiplegenomes.RAST.CDS.141, Paraburkholderia_fungorum_MAG_01__testmultiplegenomes.RAST.CDS.2096, Paraburkholderia_fungorum_MAG_01__testmultiplegenomes.RAST.CDS.1615, Paraburkholderia_fungorum_MAG_01__testmultiplegenomes.RAST.CDS.1617, Paraburkholderia_fungorum_MAG_01__testmultiplegenomes.RAST.CDS.663, Paraburkholderia_fungorum_MAG_01__testmultiplegenomes.RAST.CDS.2329, Paraburkholderia_fungorum_MAG_01__testmultiplegenomes.RAST.CDS.1640, Paraburkholderia_fungorum_MAG_01__testmultiplegenomes.RAST.CDS.476, Paraburkholderia_fungorum_MAG_01__testmultiplegenomes.RAST.CDS.1039, Paraburkholderia_fungorum_MAG_01__testmultiplegenomes.RAST.CDS.988, Paraburkholderia_fungorum_MAG_01__testmultiplegenomes.RAST.CDS.1776, Paraburkholderia_fungorum_MAG_01__testmultiplegenomes.RAST.CDS.1870